Pyruvate fermentation in Aeromonas sobria

Class: Fermentation. Proteins placed by automatic annotation (unreviewed entries).

Sub-pathway: formate from pyruvate
Step 1 of 1: formate C-acetyltransferase (EC 2.3.1.54). Genes: pflB (CJP16_14695, A0A2N3ITX3), pflB (CJP16_09325, A0A2N3J105)
  formate + acetyl-CoA = pyruvate + CoA [RHEA:11844]
